Propanoate metabolism in Staphylococcus succinus SNUC 1280
Subsystem of AGORA2 Staphylococcus succinus SNUC 1280, a genome-scale metabolic model of Staphylococcus succinus SNUC 1280, version 2.01. It holds 4 reactions and 7 genes.

1. Acetoacetyl Coenzyme A:Acetate Coa-Transferase (AACOAT), EC 6.2.1.16
   Acetoacetate + ATP + CoA -> Acetoacetyl-CoA + AMP + Diphosphate  (cytosol)
   Genes: unknown gene and (BU060_RS02185 or BU060_RS02545 or BU060_RS09145)

2. Acetate Coenzyme A Ligase (ADP-Forming) (ACCOAL), EC 6.2.1.13
   ATP + CoA + Propionate -> ADP + phosphate + Propanoyl-CoA  (cytosol)
   Genes: BU060_RS07015 and unknown gene

3. Phosphate acetyltransferase (PTA2), EC 2.3.1.8
   phosphate + Propanoyl-CoA -> CoA + Propanoyl phosphate  (cytosol)
   Genes: BU060_RS08265 or BU060_RS05180

4. Propionate kinase (PPAKr), EC 2.7.2.1
   ADP + Propanoyl phosphate <-> ATP + Propionate  (cytosol)
   Genes: BU060_RS12440

Genes: BU060_RS02185, BU060_RS02545, BU060_RS09145, BU060_RS07015, BU060_RS12440, BU060_RS08265, BU060_RS05180